# Biosynthesis of various antibiotics - Aquabacterium sp. J223
KEGG pathway aqj00998
Organism: Aquabacterium sp. J223 (Prokaryotes > Bacteria > Betaproteobacteria > Aquabacterium)
Projected from a reference pathway through KEGG orthologs, so not all of it need apply to this organism.
Only part of this genome's gene assignments is listed here.
Class: Metabolism > Biosynthesis of other secondary metabolites

## Reactions
  Anthraniloyl-CoA => 2-Methylquinolin-4-ol. Anthraniloyl-CoA + 2 Malonyl-CoA <=> 2-Methylquinolin-4-ol + 3 CO2 + 3 CoA (R12049, EC 2.3.1.-). Catalysed by acyl carrier protein: acpP (LRS07_05780).
